# Polyketide sugar unit biosynthesis - Gilvimarinus japonicus
KEGG pathway gjp00523
Organism: Gilvimarinus japonicus (Prokaryotes > Bacteria > other Gammaproteobacteria > Gilvimarinus)
Genes are placed on KEGG's reference pathway by orthology. The organism may not use every step.
Only part of this genome's gene assignments is listed here.
Class: Metabolism > Metabolism of terpenoids and polyketides

[dTDP-L-Rha biosynthesis, Glc-1P => dTDP-L-Rha (module M00793, complete in this genome)]
1. D-Glucose 1-phosphate => dTDP-glucose. dTTP + D-Glucose 1-phosphate <=> Diphosphate + dTDP-glucose (R02328, EC 2.7.7.24). Catalysed by glucose-1-phosphate thymidylyltransferase: rfbA (R50076_26430).
2. dTDP-glucose => dTDP-4-oxo-6-deoxy-D-glucose. dTDP-glucose <=> dTDP-4-oxo-6-deoxy-D-glucose + H2O (R06513, EC 4.2.1.46). Catalysed by dTDP-glucose 4,6-dehydratase: rfbB (R50076_26420).
3. dTDP-4-oxo-6-deoxy-D-glucose <=> dTDP-4-dehydro-beta-L-rhamnose (R06514, EC 5.1.3.13). Catalysed by dTDP-4-dehydrorhamnose 3,5-epimerase: rfbC (R50076_26440).
4. dTDP-4-dehydro-beta-L-rhamnose => dTDP-L-rhamnose. Reaction R02777.

[Modules complete in this genome]
* dTDP-L-Rha biosynthesis, Glc-1P => dTDP-L-Rha (M00793)
